Starch and sucrose metabolism in Parabacteroides distasonis ERR1204048
Subsystem of AGORA2 Parabacteroides distasonis ERR1204048, a genome-scale metabolic model of Parabacteroides distasonis ERR1204048, version 2.01. It holds 22 reactions and 12 genes.
Reactions are grouped by the subsystem they have in other AGORA2 strains.

- 8 H2O + starch, structure 1 (1,6-{7[1,4-Glc], 4[1,4-Glc]}) => 8 D-glucose + starch, structure 2 (1,6-{2[1,4-Glc], [1,4-Glc]}) in the periplasm. Alpha-Amylase, Extracellular (Strch1 -> Strch2), periplasmatic, no gene assigned.
- H2O + starch, structure 2 (1,6-{2[1,4-Glc], [1,4-Glc]}) => D-glucose + Maltose in the periplasm. Oligo-1, 6-Glucosidase (Strch2 ->Strch3), Extracellular, periplasmatic, no gene assigned.
- cellobiose + H2O => 2 D-glucose in the cytoplasm. 1,4-beta-D-Glucan glucohydrolase (EC 3.2.1.21), encoded by ERR1204048.contigs.RAST.CDS.1413 or ERR1204048.contigs.RAST.CDS.4173 or ERR1204048.contigs.RAST.CDS.3717.
- H2O + alpha-Methyl-D-glucoside <=> D-glucose + methanol in the cytoplasm. beta-glucosidase (methyl-alpha-D-glucoside) (EC 3.2.1.21), encoded by ERR1204048.contigs.RAST.CDS.3717 or ERR1204048.contigs.RAST.CDS.1413 or ERR1204048.contigs.RAST.CDS.4173.
- H2O + beta-Methylglucoside <=> D-glucose + methanol in the cytoplasm. beta-glucosidase (EC 3.2.1.21), encoded by ERR1204048.contigs.RAST.CDS.1413 or ERR1204048.contigs.RAST.CDS.4173 or ERR1204048.contigs.RAST.CDS.3717.
- Dextrin + 5 H2O => 6 D-glucose in the cytoplasm. Maltodextrin glucosidase (dextrin) (EC 3.2.1.20), encoded by ERR1204048.contigs.RAST.CDS.886.
- Glycogen + phosphate => D-Glucose 1-phosphate in the cytoplasm. glycogen phosphorylase, encoded by ERR1204048.contigs.RAST.CDS.2930.
- H2O + Isomaltose, Brachiose => 2 D-glucose in the cytoplasm. Isomaltose 6-alpha-D-glucanohydrolase (EC 3.2.1.10), encoded by ERR1204048.contigs.RAST.CDS.886.
- D-Glucose 6-phosphate + UDPglucose => H+ + alpha,alpha-Trehalose 6-phosphate + UDP in the cytoplasm. alpha,alpha-trehalose-phosphate synthase (UDP-forming) (EC 2.4.1.15), encoded by ERR1204048.contigs.RAST.CDS.1584.
- H2O + alpha,alpha-Trehalose 6-phosphate => phosphate + Trehalose in the cytoplasm. trehalose-phosphatase (EC 3.1.3.12), encoded by ERR1204048.contigs.RAST.CDS.1584.
- H2O + Trehalose => 2 D-glucose in the cytoplasm. Alpha, Alpha-Trehalase (EC 3.2.1.28), encoded by ERR1204048.contigs.RAST.CDS.162.
- Maltose + maltotriose => D-glucose + Maltotetraose in the cytoplasm. Amylomaltase (maltotriose) (EC 2.4.1.25), encoded by ERR1204048.contigs.RAST.CDS.3557.
- Maltose + Maltotetraose => D-glucose + maltopentaose in the cytoplasm. Amylomaltase (maltotetraose) (EC 2.4.1.25), encoded by ERR1204048.contigs.RAST.CDS.3557.
- Maltose + maltopentaose => D-glucose + Maltohexaose in the cytoplasm. Amylomaltase (maltopentaose) (EC 2.4.1.25), encoded by ERR1204048.contigs.RAST.CDS.3557.
- Maltose + Maltohexaose => D-glucose + maltoheptaose in the cytoplasm. Amylomaltase (maltohexaose) (EC 2.4.1.25), encoded by ERR1204048.contigs.RAST.CDS.3557.
- H2O + maltoheptaose => D-glucose + Maltohexaose in the cytoplasm. Maltodextrin glucosidase (maltoheptaose) (EC 3.2.1.1), encoded by ERR1204048.contigs.RAST.CDS.886.
- H2O + Maltohexaose => D-glucose + maltopentaose in the cytoplasm. Maltodextrin glucosidase (maltohexaose) (EC 3.2.1.1), encoded by ERR1204048.contigs.RAST.CDS.886.
- H2O + maltopentaose => D-glucose + Maltotetraose in the cytoplasm. Maltodextrin glucosidase (maltopentaose) (EC 3.2.1.1), encoded by ERR1204048.contigs.RAST.CDS.886.
- H2O + Maltotetraose => D-glucose + maltotriose in the cytoplasm. Maltodextrin glucosidase (maltotetraose) (EC 3.2.1.1), encoded by ERR1204048.contigs.RAST.CDS.886.
- H2O + maltotriose => D-glucose + Maltose in the cytoplasm. Maltodextrin Glucosidase (Maltotriose) (EC 3.2.1.20), encoded by ERR1204048.contigs.RAST.CDS.886.
- H2O + Maltose => 2 D-glucose in the cytoplasm. Alpha-Glucosidase (EC 3.2.1.20), encoded by ERR1204048.contigs.RAST.CDS.886 or ERR1204048.contigs.RAST.CDS.1775 or ERR1204048.contigs.RAST.CDS.1986 or ERR1204048.contigs.RAST.CDS.2342.
- Acetyl-CoA + Maltose <=> Acetyl-maltose + CoA in the cytoplasm. maltose O-acetyltransferase (EC 2.3.1.79), encoded by ERR1204048.contigs.RAST.CDS.2391.